Organism: Homo sapiens

Components:
IFI35 (Interferon-induced 35 kDa protein, UniProt P80217)
PHF19 (PHD finger protein 19, UniProt Q5T6S3)

hu.MAP: huMAP3_03842.1
Evidence: machine learning method evidence used in automatic assertion (ECO:0008004)

Complex: Predicted complex IFI35-PHF19
Complex Portal accession: CPX-25658